One subsystem of EMBL GEMs Thioclava dalianensis DLFJ1 1, a genome-scale metabolic model of Thioclava dalianensis DLFJ1 1: 11 reactions and 11 genes.
The model file names no subsystems; reactions are grouped by the subsystem or pathway that their identifiers have in BiGG, VMH, KEGG or MetaCyc, so a group may be only a fragment of its pathway.

reaction | equation | compartment | EC | gene rule | PMID
N-Formyl-L-glutamate amidohydrolase | H2O + N-Formyl-L-glutamate -> Formate + L-Glutamate + 2 H+ | cytosol | 3.5.1.68 | WP_038065691.1 | -
Histidinol-phosphate transaminase | L-Glutamate + 3-(Imidazol-4-yl)-2-oxopropyl phosphate -> 2-Oxoglutarate + L-Histidinol phosphate | cytosol | 2.6.1.9 | WP_038061053.1 | -
Histidinol-phosphatase | H2O + L-Histidinol phosphate -> L-Histidinol + Phosphate | cytosol | 3.1.3.15 | - | -
Histidinol dehydrogenase | H2O + L-Histidinol + 2 NAD+ -> 3 H+ + L-Histidine + 2 NADH | cytosol | 1.1.1.23 | WP_038068365.1 | -
Phosphoribosylpyrophosphate synthetase | ATP + Alpha-D-Ribose 5-phosphate <-> AMP + H+ + 5-Phospho-alpha-D-ribose 1-diphosphate | cytosol | 2.7.6.1 | WP_038061069.1 | -
ATP phosphoribosyltransferase | ATP + 5-Phospho-alpha-D-ribose 1-diphosphate -> Diphosphate + 1-(5-Phosphoribosyl)-ATP | cytosol | 2.4.2.17 | WP_038064684.1 | -
Phosphoribosyl-ATP pyrophosphatase | H2O + 1-(5-Phosphoribosyl)-ATP -> H+ + Diphosphate + 1-(5-Phosphoribosyl)-AMP | cytosol | 3.6.1.31 | WP_038063878.1 or WP_038068911.1 | -
Phosphoribosyl-AMP cyclohydrolase | H2O + 1-(5-Phosphoribosyl)-AMP -> 1-(5-Phosphoribosyl)-5-[(5-phosphoribosylamino)methylideneamino]imidazole-4-carboxamide | cytosol | 3.5.4.19 | WP_038068911.1 | -
1-(5-phosphoribosyl)-5-[(5-phosphoribosylamino)methylideneamino)imidazole-4-carboxamide isomerase | 1-(5-Phosphoribosyl)-5-[(5-phosphoribosylamino)methylideneamino]imidazole-4-carboxamide <-> 5-[(5-phospho-1-deoxyribulos-1-ylamino)methylideneamino]-1-(5-phosphoribosyl)imidazole-4-carboxamide | cytosol | 5.3.1.16 | WP_038067440.1 | -
Imidazole-glycerol-3-phosphate synthase | L-Glutamine + 5-[(5-phospho-1-deoxyribulos-1-ylamino)methylideneamino]-1-(5-phosphoribosyl)imidazole-4-carboxamide -> 5-Amino-1-(5-Phospho-D-ribosyl)imidazole-4-carboxamide + D-erythro-1-(Imidazol-4-yl)glycerol 3-phosphate + L-Glutamate + H+ | cytosol | 4.1.3.- | WP_038063880.1 and WP_038067432.1 | -
Imidazoleglycerol-phosphate dehydratase | D-erythro-1-(Imidazol-4-yl)glycerol 3-phosphate -> H2O + 3-(Imidazol-4-yl)-2-oxopropyl phosphate | cytosol | 4.2.1.19 | WP_038067429.1 | -

Subsystem: Histidine metabolism